Omega-3 fatty acid metabolism in Rhinopithecus roxellana
Subsystem of 61622 (GEMsforTrophicLevels), a genome-scale metabolic model of Rhinopithecus roxellana. It holds 75 reactions and 54 genes.

reaction | equation | compartment | EC | gene rule | PMID
HMR 2472 | H+ + linolenoyl-CoA + NADPH + O2 -> (6Z,9Z,12Z,15Z)-octadecatetraenoyl-CoA + 2 H2O + NADP+ | cytosol | 1.14.19.- | FADS1 or FADS3 or FADS2 | -
HMR_2475 | (6Z,9Z,12Z,15Z)-octadecatetraenoyl-CoA + H+ + malonyl-CoA -> 3-keto-eicosa-8,11,14,17-all-cis-tetraenoyl-CoA + CO2 + CoA | cytosol | 2.3.1.199 | ELOVL7 or ELOVL1 or ELOVL4 or ELOVL2 or ELOVL5 or ELOVL3 or ELOVL6 | 10970790
HMR_2478 | 3-keto-eicosa-8,11,14,17-all-cis-tetraenoyl-CoA + H+ + NADPH -> 3(S)-hydroxy-all-cis-8,11,14,17-eicosatetraenoyl-CoA + NADP+ | cytosol | 1.1.1.330 | HSD17B12 | 10970790
HMR_2480 | 3(S)-hydroxy-all-cis-8,11,14,17-eicosatetraenoyl-CoA -> eicosa-(2E,8Z,11Z,14Z,17Z)-pentaenoyl-CoA + H2O | cytosol | 4.2.1.134 | ENSRROG00000018385 or HACD3 or HACD1 or HACD2 or HACD4 or HIGD2A | 10970790
HMR_2482 | eicosa-(2E,8Z,11Z,14Z,17Z)-pentaenoyl-CoA + H+ + NADPH -> (8Z,11Z,14Z,17Z)-eicosatetraenoyl-CoA + NADP+ | cytosol | 1.3.1.93 | TECRL or TECR | 10970790
HMR 2484 | (8Z,11Z,14Z,17Z)-eicosatetraenoyl-CoA + H+ + NADPH + O2 -> (5Z,8Z,11Z,14Z,17Z)-eicosapentaenoyl-CoA + 2 H2O + NADP+ | cytosol | 1.14.19.- | FADS1 or FADS3 or FADS2 | -
HMR_2486 | (5Z,8Z,11Z,14Z,17Z)-eicosapentaenoyl-CoA + H+ + malonyl-CoA -> 3-oxo-docosa-7,10,13,16,19-all-cis-pentaenoyl-CoA + CO2 + CoA | cytosol | 2.3.1.199 | ELOVL7 or ELOVL1 or ELOVL4 or ELOVL2 or ELOVL5 or ELOVL3 or ELOVL6 | 10970790
HMR_2489 | 3-oxo-docosa-7,10,13,16,19-all-cis-pentaenoyl-CoA + H+ + NADPH -> 3(S)-hydroxy-docosa-7,10,13,16,19-all-cis-pentaenoyl-CoA + NADP+ | cytosol | 1.1.1.330 | HSD17B12 | 10970790
HMR_2491 | 3(S)-hydroxy-docosa-7,10,13,16,19-all-cis-pentaenoyl-CoA -> 2-trans-7,10,13,16,19-all-cis-docosahexaenoyl-CoA + H2O | cytosol | 4.2.1.134 | ENSRROG00000018385 or HACD3 or HACD1 or HACD2 or HACD4 or HIGD2A | 10970790
HMR_2493 | 2-trans-7,10,13,16,19-all-cis-docosahexaenoyl-CoA + H+ + NADPH -> (7Z,10Z,13Z,16Z,19Z)-docosapentaenoyl-CoA + NADP+ | cytosol | 1.3.1.93 | TECRL or TECR | 10970790
HMR 2495 | (7Z,10Z,13Z,16Z,19Z)-docosapentaenoyl-CoA + H+ + NADPH + O2 -> (4Z,7Z,10Z,13Z,16Z,19Z)-docosahexaenoyl-CoA + 2 H2O + NADP+ | cytosol | - | - | -
HMR_2497 | (7Z,10Z,13Z,16Z,19Z)-docosapentaenoyl-CoA + H+ + malonyl-CoA -> 3-oxo-tetracosa-9,12,15,18,21-all-cis-pentaenoyl-CoA + CO2 + CoA | cytosol | 2.3.1.199 | ELOVL7 or ELOVL1 or ELOVL4 or ELOVL2 or ELOVL5 or ELOVL3 or ELOVL6 | 10970790
HMR_2499 | 3-oxo-tetracosa-9,12,15,18,21-all-cis-pentaenoyl-CoA + H+ + NADPH -> 3(S)-hydroxy-tetracosa-9,12,15,18,21-all-cis-pentaenoyl-CoA + NADP+ | cytosol | 1.1.1.330 | HSD17B12 | 10970790
HMR_2501 | 3(S)-hydroxy-tetracosa-9,12,15,18,21-all-cis-pentaenoyl-CoA -> 2-trans-9,12,15,18,21-all-cis-tetracosahexaenoyl-CoA + H2O | cytosol | 4.2.1.134 | ENSRROG00000018385 or HACD3 or HACD1 or HACD2 or HACD4 or HIGD2A | 10970790
HMR_2503 | 2-trans-9,12,15,18,21-all-cis-tetracosahexaenoyl-CoA + H+ + NADPH -> (9Z,12Z,15Z,18Z,21Z)-tetracosapentaenoyl-CoA + NADP+ | cytosol | 1.3.1.93 | TECRL or TECR | 10970790
HMR_2505 | (9Z,12Z,15Z,18Z,21Z)-tetracosapentaenoyl-CoA + H+ + NADH + O2 -> (6Z,9Z,12Z,15Z,18Z,21Z)-tetracosahexaenoyl-CoA + 2 H2O + NAD+ | cytosol | 1.14.19.3 | FADS1 or FADS3 or FADS2 | -
HMR_2515 | (8Z,11Z,14Z,17Z)-eicosatetraenoyl-CoA + H+ + malonyl-CoA -> 3-oxo-docosa-10,13,16,19-all-cis-tetraenoyl-CoA + CO2 + CoA | cytosol | 2.3.1.199 | ELOVL7 or ELOVL1 or ELOVL4 or ELOVL2 or ELOVL5 or ELOVL3 or ELOVL6 | 10970790
HMR_2516 | 3-oxo-docosa-10,13,16,19-all-cis-tetraenoyl-CoA + H+ + NADPH -> 3(S)-hydroxy-docosa-10,13,16,19-all-cis-tetraenoyl-CoA + NADP+ | cytosol | 1.1.1.330 | HSD17B12 | 10970790
HMR_2518 | 3(S)-hydroxy-docosa-10,13,16,19-all-cis-tetraenoyl-CoA -> H2O + trans,cis,cis,cis,cis-2,10,13,16,19-docosapentaenoyl-CoA | cytosol | 4.2.1.134 | ENSRROG00000018385 or HACD3 or HACD1 or HACD2 or HACD4 or HIGD2A | 10970790
HMR_2520 | H+ + NADPH + trans,cis,cis,cis,cis-2,10,13,16,19-docosapentaenoyl-CoA -> 10,13,16,19-docosatetraenoyl-CoA + NADP+ | cytosol | 1.3.1.93 | TECRL or TECR | 10970790
HMR_2522 | 10,13,16,19-docosatetraenoyl-CoA + H+ + malonyl-CoA -> 3-oxo-tetracosa-12,15,18,21-all-cis-tetraenoyl-CoA + CO2 + CoA | cytosol | 2.3.1.199 | ELOVL7 or ELOVL1 or ELOVL4 or ELOVL2 or ELOVL5 or ELOVL3 or ELOVL6 | 10970790
HMR_2524 | 3-oxo-tetracosa-12,15,18,21-all-cis-tetraenoyl-CoA + H+ + NADPH -> 3(S)-hydroxy-tetracosa-12,15,18,21-all-cis-tetraenoyl-CoA + NADP+ | cytosol | 1.1.1.330 | HSD17B12 | 10970790
HMR_2526 | 3(S)-hydroxy-tetracosa-12,15,18,21-all-cis-tetraenoyl-CoA -> H2O + trans,cis,cis,cis,cis-2,12,15,18,21-tetracosapentaenoyl-CoA | cytosol | 4.2.1.134 | ENSRROG00000018385 or HACD3 or HACD1 or HACD2 or HACD4 or HIGD2A | 10970790
HMR_2528 | H+ + NADPH + trans,cis,cis,cis,cis-2,12,15,18,21-tetracosapentaenoyl-CoA -> 12,15,18,21-tetracosatetraenoyl-CoA + NADP+ | cytosol | 1.3.1.93 | TECRL or TECR | 10970790
HMR_2510 | (6Z,9Z,12Z,15Z,18Z,21Z)-tetracosahexaenoyl-CoA + O2 -> delta2-THA-CoA + H2O2 | peroxisome | 1.3.3.6 | ACOX1 or ACOX3 | 11734209
HMR_2511 | delta2-THA-CoA + H2O -> 3-hydroxy-THA-CoA | peroxisome | 4.2.1.17 | HADHA and ECI2 and ECI1 and EHHADH | 11734209
HMR_2512 | 3-hydroxy-THA-CoA + NAD+ -> 3-keto-THA-CoA + H+ + NADH | peroxisome | 1.1.1.35, 1.1.1.211 | HSD17B4 and ACAA1 and EHHADH | 11734209
HMR_2513 | 3-keto-THA-CoA + CoA -> (4Z,7Z,10Z,13Z,16Z,19Z)-docosahexaenoyl-CoA + acetyl-CoA | peroxisome | 2.3.1.16 | ACAA1 and MYO5B | 11734209
Very-Long-Chain 3-Oxoacyl Coenzyme A Synthase | H+ + linolenoyl-CoA + malonyl-CoA -> 3-oxoeicosa-cis,cis,cis-11,14,17-trienoyl-CoA + CO2 + CoA | cytosol | 2.3.1.199 | ELOVL7 or ELOVL1 or ELOVL4 or ELOVL2 or ELOVL5 or ELOVL3 or ELOVL6 | 10970790
Very-Long-Chain 3-Oxoacyl Coenzyme A Reductase | 3-oxoeicosa-cis,cis,cis-11,14,17-trienoyl-CoA + H+ + NADPH -> (3S)-hydroxy-eicosa-cis,cis,cis-11,14,17-trienoyl-CoA + NADP+ | cytosol | 1.1.1.330 | HSD17B12 | 10970790
Very-Long-Chain (3R)-3-Hydroxyacyl Coenzyme A Dehydratase | (3S)-hydroxy-eicosa-cis,cis,cis-11,14,17-trienoyl-CoA -> H2O + trans,cis,cis,cis-2,11,14,17-eicosatetraenoyl-CoA | cytosol | 4.2.1.134 | ENSRROG00000018385 or HACD3 or HACD1 or HACD2 or HACD4 or HIGD2A | 10970790
Very-Long-Chain Enoyl Coenzyme A Reductase | H+ + NADPH + trans,cis,cis,cis-2,11,14,17-eicosatetraenoyl-CoA -> (11Z,14Z,17Z)-eicosatrienoyl-CoA + NADP+ | cytosol | 1.3.1.93 | TECRL or TECR | 10970790
Very-Long-Chain 3-Oxoacyl Coenzyme A Synthase | (11Z,14Z,17Z)-eicosatrienoyl-CoA + H+ + malonyl-CoA -> 3-oxo-docosa-13,16,19-all-cis-trienoyl-CoA + CO2 + CoA | cytosol | 2.3.1.199 | ELOVL7 or ELOVL1 or ELOVL4 or ELOVL2 or ELOVL5 or ELOVL3 or ELOVL6 | 10970790
Very-Long-Chain 3-Oxoacyl Coenzyme A Reductase | 3-oxo-docosa-13,16,19-all-cis-trienoyl-CoA + H+ + NADPH -> 3(S)-hydroxy-docosa-13,16,19-all-cis-trienoyl-CoA + NADP+ | cytosol | 1.1.1.330 | HSD17B12 | 10970790
Very-Long-Chain (3R)-3-Hydroxyacyl Coenzyme A Dehydratase | 3(S)-hydroxy-docosa-13,16,19-all-cis-trienoyl-CoA -> H2O + trans,cis,cis,cis-2,13,16,19-docosatetraenoyl-CoA | cytosol | 4.2.1.134 | ENSRROG00000018385 or HACD3 or HACD1 or HACD2 or HACD4 or HIGD2A | 10970790
Very-Long-Chain Enoyl Coenzyme A Reductase | H+ + NADPH + trans,cis,cis,cis-2,13,16,19-docosatetraenoyl-CoA -> 13,16,19-docosatrienoyl-CoA + NADP+ | cytosol | 1.3.1.93 | TECRL or TECR | 10970790
HMR_2544 | EPA + O2 -> 5(S)-HpEPE | cytosol | 1.13.11.34 | ALOX5 | 10617998
HMR_2545 | 5(S)-HEPE + H2O <-> 5(S)-HpEPE + 2 H+ | cytosol | - | - | 6330066
HMR_2549 | 5(S)-HpEPE <-> H2O + leukotriene A5 | cytosol | - | - | 8847485
HMR_2550 | H2O + leukotriene A5 -> 5,12-dihydroxy-(6E)-LTB5 | cytosol | - | - | 8847485
HMR_2551 | H2O + leukotriene A5 <-> leukotriene B5 | cytosol | 3.3.2.6 | LTA4H | 6330066, 6096400
HMR_2553 | H+ + leukotriene B5 + NADPH + O2 -> 20-hydroxy-LTB5 + H2O + NADP+ | cytosol | 1.14.13.30 | LOC104661016 or LOC104661012 or LOC115891978 | 8847485
HMR_2552 | GSH + leukotriene A5 <-> leukotriene C5 | cytosol | 4.4.1.20 | LTC4S | 6096400, 6330066
HMR_2556 | H2O + leukotriene C5 <-> glutamate + leukotriene D5 | cytosol | 2.3.2.2 | LOC104671265 or LOC104673929 or GGT5 or ENSRROG00000038929 or GGT7 or GGT1 or GGT6 | 6096400, 6330066
HMR_2546 | 5(S)-HEPE + NADP+ <-> 5-oxo-EPE + H+ + NADPH | cytosol | 1.1.1.184 | ENSRROG00000016881 or LOC104662710 or LOC104680046 or LOC104662713 or CBR3 or ENSRROG00000043214 | 8847485
HMR_2548 | 5(S)-HEPE + NADP+ <-> 5-oxo-EPE + H+ + NADPH | peroxisome | 1.1.1.184 | ENSRROG00000016881 or LOC104662710 or LOC104680046 or LOC104662713 or CBR3 or ENSRROG00000043214 | 8847485
HMR_2555 | H+ + leukotriene B5 + NADPH + O2 -> 20-hydroxy-LTB5 + H2O + NADP+ | endoplasmic reticulum | 1.14.13.30 | LOC104661016 or LOC104661012 or LOC115891978 | 8847485
HMR_2557 | EPA + O2 -> 15(R)-HpEPE | cytosol | 1.14.99.1 | PTGS1 or PTGS2 | 11034610
HMR 2558 | 15(R)-HpEPE -> 15(S)-HpEPE | cytosol | - | - | -
HMR_2559 | 15(S)-HEPE + H2O <-> 15(S)-HpEPE + 2 H+ | cytosol | - | - | 11034610
HMR 2560 | 15(R)-HEPE + H2O <-> 15(R)-HpEPE + 2 H+ | cytosol | - | - | -
HMR_2561 | 15(R)-HEPE + O2 -> 5(S),6(S)-epoxy-15(R)-HEPE + H2O | cytosol | 1.13.11.34 | ALOX5 | -
HMR_2562 | 5(S),6(S)-epoxy-15(R)-HEPE + H2O -> 15-epi-lipoxin B5 | cytosol | 3.3.2.9, 3.3.2.10 | EPHX2 or EPHX1 | 11034610
HMR_2563 | 5(S),6(S)-epoxy-15(R)-HEPE + H2O -> 15-epi-lipoxin A5 | cytosol | 3.3.2.9, 3.3.2.10 | EPHX2 or EPHX1 | 11034610
HMR_2565 | EPA + O2 -> 5(S)-HpEPE | nucleus | 1.13.11.34 | ALOX5 | 10617998
HMR_2566 | EPA + O2 -> 15(R)-HpEPE | nucleus | 1.14.99.1 | PTGS1 or PTGS2 | 11034610
HMR_2567 | 15(R)-HEPE + H2O <-> 15(R)-HpEPE + 2 H+ | nucleus | - | - | -
HMR_2568 | 15(R)-HEPE + O2 -> 5(S),6(S)-epoxy-15(R)-HEPE + H2O | nucleus | 1.13.11.34 | ALOX5 | 11034610
HMR_2570 | EPA + O2 -> 15(R)-HpEPE | endoplasmic reticulum | 1.14.99.1 | PTGS1 or PTGS2 | 11034610
HMR 2571 | 15(R)-HEPE + H2O <-> 15(R)-HpEPE + 2 H+ | endoplasmic reticulum | - | - | -
HMR_2572 | 15(R)-HEPE + O2 -> 5(S),6(S)-epoxy-15(R)-HEPE + H2O | endoplasmic reticulum | 1.13.11.34 | ALOX5 | 11034610
HMR_2573 | 5(S),6(S)-epoxy-15(R)-HEPE + H2O -> 15-epi-lipoxin A5 | endoplasmic reticulum | 3.3.2.9, 3.3.2.10 | EPHX2 or EPHX1 | 11034610
HMR_2574 | 5(S),6(S)-epoxy-15(R)-HEPE + H2O -> 15-epi-lipoxin B5 | endoplasmic reticulum | 3.3.2.9, 3.3.2.10 | EPHX2 or EPHX1 | 11034610
HMR_2576 | EPA + O2 -> 15(R)-HpEPE | peroxisome | 1.14.99.1 | PTGS1 or PTGS2 | 11034610
HMR_2577 | 15(R)-HEPE + H2O <-> 15(R)-HpEPE + 2 H+ | peroxisome | - | - | -
HMR_2578 | 15(R)-HEPE + O2 -> 5(S),6(S)-epoxy-15(R)-HEPE + H2O | peroxisome | 1.13.11.34 | ALOX5 | -
HMR_2579 | 5(S),6(S)-epoxy-15(R)-HEPE + H2O -> 15-epi-lipoxin A5 | peroxisome | 3.3.2.9, 3.3.2.10 | EPHX2 or EPHX1 | 11034610
HMR_2580 | 5(S),6(S)-epoxy-15(R)-HEPE + H2O -> 15-epi-lipoxin B5 | peroxisome | 3.3.2.9, 3.3.2.10 | EPHX2 or EPHX1 | 11034610
Prostaglandin-Endoperoxide Synthase | EPA + H+ + NADPH + 2 O2 -> H2O + NADP+ + PGH3 | cytosol | 1.14.99.1 | PTGS1 or TBCB or PTGS2 | -
HMR_2583 | PGH3 <-> prostaglandin E3 | cytosol | 5.3.99.3 | PTGES or PTGES2 | 12234478
HMR_2582 | EPA + H+ + NADPH + 2 O2 -> H2O + NADP+ + PGH3 | nucleus | 1.14.99.1 | PTGS1 or TBCB or PTGS2 | -
HMR_2584 | PGH3 <-> prostaglandin E3 | nucleus | 5.3.99.3 | PTGES or PTGES2 | 12234478
HMR_2586 | (18R)-HEPE + O2 -> 5,6-epoxy,(18R)-HEPE + H2O | cytosol | 1.13.11.34 | ALOX5 | -
HMR_2587 | 5,12,18R-TriHEPE <-> 5,6-epoxy,(18R)-HEPE + H2O | cytosol | - | - | 11034610
HMR_2588 | (18R)-hydroxy-(5Z,8Z,11Z,14Z,16E)-eicosapentaenoic acid + O2 <-> 5,6-epoxy,(18R)-HEPE + H2O | cytosol | 1.13.11.34 | ALOX5 | 11034610

Genes: FADS1, FADS3, FADS2, ELOVL7, ELOVL1, ELOVL4, ELOVL2, ELOVL5, ELOVL3, ELOVL6, HSD17B12, ENSRROG00000018385, HACD3, HACD1, HACD2, HACD4, HIGD2A, TECRL, TECR, ACOX1, ACOX3, HADHA, ECI2, ECI1, EHHADH, HSD17B4, ACAA1, MYO5B, ALOX5, ENSRROG00000016881, LOC104662710, LOC104680046, LOC104662713, CBR3, ENSRROG00000043214, LTA4H, LTC4S, LOC104661016, LOC104661012, LOC115891978, LOC104671265, LOC104673929, GGT5, ENSRROG00000038929, GGT7, GGT1, GGT6, PTGS1, PTGS2, EPHX2, EPHX1, TBCB, PTGES, PTGES2